Pathway: Folate biosynthesis - Pseudomonas ogarae SWRI108
KEGG pathway pza00790
Organism: Pseudomonas ogarae SWRI108 (Prokaryotes > Bacteria > other Gammaproteobacteria > Pseudomonas)
Projected from a reference pathway through KEGG orthologs, so not all of it need apply to this organism.
Class: Metabolism > Metabolism of cofactors and vitamins

## Tetrahydrofolate biosynthesis, GTP => THF (module M00126, complete in this genome)
1) GTP => Formamidopyrimidine nucleoside triphosphate. GTP + H2O <=> Formamidopyrimidine nucleoside triphosphate (R00428, EC 3.5.4.16). Catalysed by GTP cyclohydrolase IA: folE (HU749_022015), folE (HU749_024790); GTP cyclohydrolase IB: HU749_000665.
2) Formamidopyrimidine nucleoside triphosphate => 2,5-Diaminopyrimidine nucleoside triphosphate. Formamidopyrimidine nucleoside triphosphate + H2O <=> 2,5-Diaminopyrimidine nucleoside triphosphate + Formate (R05046, EC 3.5.4.16). Catalysed by GTP cyclohydrolase IA: folE; GTP cyclohydrolase IB: HU749_000665.
3) 2,5-Diaminopyrimidine nucleoside triphosphate <=> 2,5-Diamino-6-(5'-triphosphoryl-3',4'-trihydroxy-2'-oxopentyl)-amino-4-oxopyrimidine (R05048, EC 3.5.4.16). Catalysed by GTP cyclohydrolase IA: folE; GTP cyclohydrolase IB: HU749_000665.
4) 2,5-Diamino-6-(5'-triphosphoryl-3',4'-trihydroxy-2'-oxopentyl)-amino-4-oxopyrimidine => 7,8-Dihydroneopterin 3'-triphosphate. 7,8-Dihydroneopterin 3'-triphosphate + H2O <=> 2,5-Diamino-6-(5'-triphosphoryl-3',4'-trihydroxy-2'-oxopentyl)-amino-4-oxopyrimidine (R04639, EC 3.5.4.16). Catalysed by GTP cyclohydrolase IA: folE; GTP cyclohydrolase IB: HU749_000665.
5) 7,8-Dihydroneopterin 3'-triphosphate => Dihydroneopterin phosphate. Reaction R04638. No gene is listed for this step.
6) Dihydroneopterin phosphate => 7,8-Dihydroneopterin. Reaction R04621. No gene is listed for this step.
- Alternative to steps 5-6: 7,8-Dihydroneopterin 3'-triphosphate => 7,8-Dihydroneopterin. 7,8-Dihydroneopterin 3'-triphosphate + 3 H2O <=> 7,8-Dihydroneopterin + 3 Orthophosphate (R04620, EC 3.1.3.1). Catalysed by alkaline phosphatase D: HU749_003465, HU749_005270.
7) 7,8-Dihydroneopterin => 6-(Hydroxymethyl)-7,8-dihydropterin. 7,8-Dihydroneopterin <=> Glycolaldehyde + 6-(Hydroxymethyl)-7,8-dihydropterin (R03504, EC 4.1.2.25). Catalysed by 7,8-dihydroneopterin aldolase/epimerase/oxygenase: folB (HU749_027240).
8) 6-(Hydroxymethyl)-7,8-dihydropterin => 6-Hydroxymethyl-7,8-dihydropterin diphosphate. ATP + 6-(Hydroxymethyl)-7,8-dihydropterin <=> AMP + 6-Hydroxymethyl-7,8-dihydropterin diphosphate (R03503, EC 2.7.6.3). Catalysed by 2-amino-4-hydroxy-6-hydroxymethyldihydropteridine diphosphokinase: folK (HU749_025355), folK (HU749_027235).
9) From the product of step 7: 6-(Hydroxymethyl)-7,8-dihydropterin => Dihydropteroate. 6-(Hydroxymethyl)-7,8-dihydropterin + 4-Aminobenzoate <=> Dihydropteroate + H2O (R03066, EC 2.5.1.15). Catalysed by dihydropteroate synthase: folP (HU749_005140).
10) From the product of step 8: 6-Hydroxymethyl-7,8-dihydropterin diphosphate => Dihydropteroate. 6-Hydroxymethyl-7,8-dihydropterin diphosphate + 4-Aminobenzoate <=> Diphosphate + Dihydropteroate (R03067, EC 2.5.1.15). Catalysed by dihydropteroate synthase: folP.
11) Dihydropteroate => Dihydrofolate. ATP + Dihydropteroate + L-Glutamate <=> ADP + Orthophosphate + Dihydrofolate (R02237, EC 6.3.2.12, 6.3.2.17). Catalysed by dihydrofolate synthase / folylpolyglutamate synthase: folC (HU749_020205).
12) Dihydrofolate <=> Tetrahydrofolate. Tetrahydrofolate + NAD+ <=> Dihydrofolate + NADH + H+ (R00936, EC 1.5.1.3). Catalysed by dihydrofolate reductase: HU749_028315; dihydromonapterin reductase / dihydrofolate reductase: folM (HU749_024785). Alternatively: Tetrahydrofolate + NADP+ <=> Dihydrofolate + NADPH + H+ (R00939, EC 1.5.1.3). Catalysed by dihydrofolate reductase: HU749_028315; dihydromonapterin reductase / dihydrofolate reductase: folM.

## PreQ1 biosynthesis, GTP => 7-Aminomethyl-7-deazaguanine (module M00988, complete in this genome)
1) GTP => Formamidopyrimidine nucleoside triphosphate. Reaction R00428 (folE, HU749_000665), as in step 1 of module M00126.
2) Formamidopyrimidine nucleoside triphosphate => 2,5-Diaminopyrimidine nucleoside triphosphate. Reaction R05046 (folE, HU749_000665), as in step 2 of module M00126.
3) 2,5-Diaminopyrimidine nucleoside triphosphate => 2,5-Diamino-6-(5'-triphosphoryl-3',4'-trihydroxy-2'-oxopentyl)-amino-4-oxopyrimidine. Reaction R05048 (folE, HU749_000665), as in step 3 of module M00126.
4) 2,5-Diamino-6-(5'-triphosphoryl-3',4'-trihydroxy-2'-oxopentyl)-amino-4-oxopyrimidine => 7,8-Dihydroneopterin 3'-triphosphate. Reaction R04639 (folE, HU749_000665), as in step 4 of module M00126.
5) 7,8-Dihydroneopterin 3'-triphosphate => 6-Carboxy-5,6,7,8-tetrahydropterin. 7,8-Dihydroneopterin 3'-triphosphate + H2O <=> 6-Carboxy-5,6,7,8-tetrahydropterin + Acetaldehyde + Triphosphate (R09959, EC 4.1.2.50). Catalysed by 6-pyruvoyltetrahydropterin/6-carboxytetrahydropterin synthase: queD (HU749_020405).
6) 6-Carboxy-5,6,7,8-tetrahydropterin => 7-Carboxy-7-carbaguanine. 6-Carboxy-5,6,7,8-tetrahydropterin <=> 7-Carboxy-7-carbaguanine + Ammonia (R10002, EC 4.3.99.3). Catalysed by 7-carboxy-7-deazaguanine synthase: queE (HU749_023400).
7) 7-Carboxy-7-carbaguanine => 7-Cyano-7-carbaguanine. 2 ATP + Ammonia + 7-Carboxy-7-carbaguanine <=> 2 AMP + 2 Diphosphate + 7-Cyano-7-carbaguanine (R09978, EC 6.3.4.20). Catalysed by 7-cyano-7-deazaguanine synthase: queC (HU749_023395).
8) 7-Cyano-7-carbaguanine => 7-Aminomethyl-7-carbaguanine. 7-Aminomethyl-7-carbaguanine + 2 NADP+ <=> 7-Cyano-7-carbaguanine + 2 NADPH + 2 H+ (R07605, EC 1.7.1.13). Catalysed by 7-cyano-7-deazaguanine reductase: queF (HU749_010640).

## Molybdenum cofactor biosynthesis, GTP => molybdenum cofactor (module M00880, complete in this genome)
1) GTP => (8S)-3',8-Cyclo-7,8-dihydroguanosine 5'-triphosphate. GTP + S-Adenosyl-L-methionine + Reduced acceptor <=> (8S)-3',8-Cyclo-7,8-dihydroguanosine 5'-triphosphate + 5'-Deoxyadenosine + L-Methionine + Acceptor (R09394, EC 4.1.99.22). Catalysed by GTP 3',8-cyclase: moaA (HU749_016940), HU749_021295.
2) (8S)-3',8-Cyclo-7,8-dihydroguanosine 5'-triphosphate => Precursor Z. (8S)-3',8-Cyclo-7,8-dihydroguanosine 5'-triphosphate + H2O <=> Precursor Z + Diphosphate (R11372, EC 4.6.1.17). Catalysed by cyclic pyranopterin monophosphate synthase: moaC (HU749_024115).
3) Precursor Z => Molybdopterin. Precursor Z + 2 Thiocarboxy-[sulfur-carrier protein] <=> Molybdopterin + 2 Sulfur-carrier protein (R09395, EC 2.8.1.12). Catalysed by molybdopterin synthase catalytic subunit: moaE (HU749_024105).
4) Molybdopterin => Adenylated molybdopterin. ATP + Molybdopterin <=> Diphosphate + Adenylated molybdopterin (R09726, EC 2.7.7.75). Catalysed by molybdopterin adenylyltransferase: moaB (HU749_009855), moaB (HU749_017025).
5) Adenylated molybdopterin => Molybdoenzyme molybdenum cofactor. Adenylated molybdopterin + Molybdate <=> Molybdoenzyme molybdenum cofactor + AMP + H2O (R09735, EC 2.10.1.1). Catalysed by molybdopterin molybdotransferase: HU749_009860, HU749_017020.

## Further reactions
- GTP => 2,5-Diamino-6-(5-phospho-D-ribosylamino)pyrimidin-4(3H)-one. GTP + 4 H2O <=> Formate + 2,5-Diamino-6-(5-phospho-D-ribosylamino)pyrimidin-4(3H)-one + 2 Orthophosphate (R00425, EC 3.5.4.25). Catalysed by GTP cyclohydrolase II: ribA (HU749_026565); 3,4-dihydroxy 2-butanone 4-phosphate synthase / GTP cyclohydrolase II: HU749_016470, HU749_026595.
- 7,8-Dihydroneopterin 3'-triphosphate => 6-Pyruvoyltetrahydropterin. 7,8-Dihydroneopterin 3'-triphosphate <=> 6-Pyruvoyltetrahydropterin + Triphosphate (R04286, EC 4.2.3.12). Catalysed by 6-pyruvoyltetrahydropterin/6-carboxytetrahydropterin synthase: queD.
- 7,8-Dihydroneopterin 3'-triphosphate <=> 7,8-Dihydromonapterin 3'-triphosphate (R11082, EC 5.1.99.7). Catalysed by D-erythro-7,8-dihydroneopterin triphosphate epimerase: folX (HU749_024795).
- 7,8-Dihydroneopterin => 7,8-Dihydroxanthopterin. 7,8-Dihydroneopterin + Oxygen <=> 7,8-Dihydroxanthopterin + Formate + Glycolaldehyde (R11037, EC 1.13.11.81). Catalysed by 7,8-dihydroneopterin aldolase/epimerase/oxygenase: folB.
- 7,8-Dihydroneopterin <=> 7,8-Dihydromonapterin (R11073, EC 5.1.99.8). Catalysed by 7,8-dihydroneopterin aldolase/epimerase/oxygenase: folB.
- 7,8-Dihydromonapterin => 5,6,7,8-Tetrahydromonapterin. 5,6,7,8-Tetrahydromonapterin + NADP+ <=> 7,8-Dihydromonapterin + NADPH + H+ (R11019, EC 1.5.1.50). Catalysed by dihydromonapterin reductase / dihydrofolate reductase: folM.
- Dihydrofolate <=> Folate. Dihydrofolate + NAD+ <=> Folate + NADH + H+ (R02235, EC 1.5.1.3). Catalysed by dihydrofolate reductase: HU749_028315.
- Folate => Tetrahydrofolate. Tetrahydrofolate + 2 NAD+ <=> Folate + 2 NADH + 2 H+ (R00937, EC 1.5.1.3). Catalysed by dihydrofolate reductase: HU749_028315.
- Tetrahydrofolate <=> THF-L-glutamate. ATP + Tetrahydrofolate + L-Glutamate <=> ADP + Orthophosphate + THF-L-glutamate (R00942, EC 6.3.2.17). Catalysed by dihydrofolate synthase / folylpolyglutamate synthase: folC.
- Folate => Tetrahydrofolate. Tetrahydrofolate + 2 NADP+ <=> Folate + 2 NADPH + 2 H+ (R00940, EC 1.5.1.3). Catalysed by dihydrofolate reductase: HU749_028315.
- Dihydrofolate <=> Folate. Dihydrofolate + NADP+ <=> Folate + NADPH + H+ (R02236, EC 1.5.1.3). Catalysed by dihydrofolate reductase: HU749_028315.
- Tetrahydrobiopterin => 4a-Hydroxytetrahydrobiopterin. L-Phenylalanine + Tetrahydrobiopterin + Oxygen <=> L-Tyrosine + 4a-Hydroxytetrahydrobiopterin (R07211, EC 1.14.16.1). Catalysed by phenylalanine-4-hydroxylase: phhA (HU749_008835).
- 4a-Hydroxytetrahydrobiopterin => Dihydrobiopterin. 4a-Hydroxytetrahydrobiopterin <=> Dihydrobiopterin + H2O (R04734, EC 4.2.1.96). Catalysed by 4a-hydroxytetrahydrobiopterin dehydratase: HU749_008830.
- 7,8-Dihydrobiopterin => Tetrahydrobiopterin. Tetrahydrobiopterin + NADP+ <=> 7,8-Dihydrobiopterin + NADPH + H+ (R11765, EC 1.5.1.3). Catalysed by dihydrofolate reductase: HU749_028315.
- Molybdoenzyme molybdenum cofactor => Guanylyl molybdenum cofactor. Molybdoenzyme molybdenum cofactor + GTP <=> Guanylyl molybdenum cofactor + Diphosphate (R11581, EC 2.7.7.77). Catalysed by molybdenum cofactor guanylyltransferase: mobA (HU749_009850).
- Molybdoenzyme molybdenum cofactor => Cytidylyl molybdenum cofactor. Molybdoenzyme molybdenum cofactor + CTP <=> Cytidylyl molybdenum cofactor + Diphosphate (R11582, EC 2.7.7.76). Catalysed by molybdenum cofactor cytidylyltransferase: HU749_021395.
- Chorismate => 4-Amino-4-deoxychorismate. Chorismate + L-Glutamine <=> 4-Amino-4-deoxychorismate + L-Glutamate (R01716, EC 2.6.1.85). Catalysed by para-aminobenzoate synthetase component I: pabB (HU749_020840); para-aminobenzoate synthetase: pabB (HU749_028620).
- 4-Amino-4-deoxychorismate => 4-Aminobenzoate. 4-Amino-4-deoxychorismate <=> 4-Aminobenzoate + Pyruvate (R05553, EC 4.1.3.38). Catalysed by 4-amino-4-deoxychorismate lyase: pabC (HU749_021330).
- THF-polyglutamate <=> THF-polyglutamate. ATP + THF-polyglutamate(n) + L-Glutamate <=> ADP + Orthophosphate + THF-polyglutamate(n+1) (R04241, EC 6.3.2.17). Catalysed by dihydrofolate synthase / folylpolyglutamate synthase: folC.

## Compounds on the reference map, across all species
GTP; Tetrahydrofolate; 5-Phospho-alpha-D-ribose 1-diphosphate; 4-Hydroxybenzoate; Chorismate; Glycolaldehyde; Dihydrobiopterin; Tetrahydrobiopterin; Dihydrofolate; Folate; 4-Aminobenzoate; Sepiapterin; Dihydropteroate; 5,6,7,8-Tetrahydromethanopterin; 6-(Hydroxymethyl)-7,8-dihydropterin; 2,5-Diamino-6-(5-phospho-D-ribosylamino)pyrimidin-4(3H)-one; Pyrimidodiazepine; 7,8-Dihydrobiopterin; THF-polyglutamate; 6-Pyruvoyltetrahydropterin; 6-Lactoyl-5,6,7,8-tetrahydropterin; 6-Hydroxymethyl-7,8-dihydropterin diphosphate; 7,8-Dihydroneopterin; 7,8-Dihydroneopterin 3'-triphosphate; Formamidopyrimidine nucleoside triphosphate; 2,5-Diaminopyrimidine nucleoside triphosphate; Molybdopterin; Dihydroneopterin phosphate; Neopterin; 7,8-Dihydromethanopterin; 2,5-Diamino-6-(5'-triphosphoryl-3',4'-trihydroxy-2'-oxopentyl)-amino-4-oxopyrimidine; Biopterin; THF-L-glutamate; 4-Amino-4-deoxychorismate; 4a-Hydroxytetrahydrobiopterin; 7-Cyano-7-carbaguanine; 7-Aminomethyl-7-carbaguanine; Molybdoenzyme molybdenum cofactor; Precursor Z; Tetrahydrosarcinapterin; Adenylated molybdopterin; Guanylyl molybdenum cofactor; 6-Carboxy-5,6,7,8-tetrahydropterin; 7-Carboxy-7-carbaguanine; L-threo-Tetrahydrobiopterin; 4-(beta-D-Ribofuranosyl)aniline 5'-phosphate; N-[(7,8-Dihydropterin-6-yl)methyl]-4-(beta-D-ribofuranosyl)aniline 5'-phosphate; 7,8-Dihydroneopterin 2'-phosphate; 7,8-Dihydroneopterin 2',3'-cyclic phosphate; 5,6,7,8-Tetrahydromonapterin; 7,8-Dihydromonapterin; 7,8-Dihydroxanthopterin; 7,8-Dihydromonapterin 3'-triphosphate; 4-(beta-D-Ribofuranosyl)phenol 5'-phosphate; (8S)-3',8-Cyclo-7,8-dihydroguanosine 5'-triphosphate; Cytidylyl molybdenum cofactor; Thio-molybdenum cofactor; 6-(1'-Hydroxy-2'-oxopropyl)-tetrahydropterin

## Modules complete in this genome
- Tetrahydrofolate biosynthesis, GTP => THF (M00126)
- Molybdenum cofactor biosynthesis, GTP => molybdenum cofactor (M00880)
- PreQ1 biosynthesis, GTP => 7-Aminomethyl-7-deazaguanine (M00988)

## Related pathways
- Purine metabolism; Benzoate degradation; Phenylalanine, tyrosine and tryptophan biosynthesis; One carbon pool by folate; Methane metabolism
